L-threonine degradation via oxydo-reductase pathway in Pseudofulvimonas gallinarii

Class: Amino-acid degradation. Proteins placed by automatic annotation (unreviewed entries).

Sub-pathway: glycine from L-threonine
Step 1 of 2: L-threonine 3-dehydrogenase (EC 1.1.1.103). Genes: tdh (EDC25_1281, A0A4R3L3S5)
  L-threonine + NAD(+) = (2S)-2-amino-3-oxobutanoate + NADH + H(+) [RHEA:13161]
Step 2 of 2: glycine C-acetyltransferase (EC 2.3.1.29). Genes: kbl (EDC25_1287, A0A4R3L755)
  glycine + acetyl-CoA = (2S)-2-amino-3-oxobutanoate + CoA [RHEA:20736]
